Organism: Secale cereale
Source: MapMan bin assignment (PLAZA 5.0)

Genes assigned to this bin (1):
- GWHGASIY018903

MapMan bin: Amino acid metabolism > biosynthesis > glutamate family > glutamate-derived amino acids > ornithine > N-acetylglutamate-5-phosphate reductase
Identifier: 4.1.1.1.1.3
Parent bin: Amino acid metabolism > biosynthesis > glutamate family > glutamate-derived amino acids > ornithine
